Organism: Mesonia hippocampi. Proteins placed by automatic annotation (unreviewed entries).

Sub-pathway: FAD from FMN
Step 1 of 1: FAD synthase (EC 2.7.7.2); riboflavin kinase (EC 2.7.1.26). Genes: GGR32_000641 (A0A840ETZ1)
  FMN + ATP + H(+) = FAD + diphosphate [RHEA:17237]
  riboflavin + ATP = FMN + ADP + H(+) [RHEA:14357]

Pathway: FAD biosynthesis (cofactor biosynthesis) in Mesonia hippocampi.
